Organism: Malus domestica
Source: MapMan bin assignment (PLAZA 5.0)

Class zeta (4):
MD02G1204200, MD08G1250500, MD15G1445700, MD07G1121100

Class theta (1):
MD06G1081000

Class tau (45):
MD00G1136300, MD02G1236000, MD02G1236100, MD04G1033800, MD04G1139400, MD04G1139500, MD04G1139600, MD05G1184200, MD05G1184300, MD05G1184400, MD05G1184600, MD05G1209700, MD05G1210000, MD05G1210100, MD05G1210200, MD05G1210400, MD05G1210600, MD05G1210700, MD05G1211000, MD05G1211100, MD05G1211300, MD06G1192000, MD06G1192100, MD09G1279700, MD10G1172100,
MD10G1172200, MD10G1172300, MD10G1196300, MD10G1196500, MD10G1196800, MD10G1196900, MD10G1197100, MD13G1081900, MD13G1082000, MD13G1082200, MD13G1227600, MD14G1232100, MD14G1232200, MD16G1011600, MD16G1081100, MD16G1232800, MD16G1232900, MD16G1233100, MD17G1271700, MD17G1286500

Class phi (16):
MD03G1282700, MD03G1282900, MD03G1283000, MD06G1012200, MD08G1006600, MD09G1147000, MD09G1147100, MD09G1147300, MD09G1147400, MD11G1303600, MD17G1133600, MD17G1133700, MD17G1133800, MD17G1134200, MD17G1134300, MD17G1272100

Class lambda (7):
MD04G1112100, MD12G1129400, MD04G1111700, MD04G1111600, MD04G1111400, MD04G1112000, MD01G1115000

Class TCHQD (2):
MD08G1159700, MD15G1133600

MapMan bin: Redox homeostasis > glutathione-based redox regulation > glutathione S-transferase activities
Identifier: 10.3.3
Parent bin: Redox homeostasis > glutathione-based redox regulation
Child terms with annotated genes: Redox homeostasis > glutathione-based redox regulation > glutathione S-transferase activities > class zeta glutathione S-transferase (4); Redox homeostasis > glutathione-based redox regulation > glutathione S-transferase activities > class theta glutathione S-transferase (1); Redox homeostasis > glutathione-based redox regulation > glutathione S-transferase activities > class tau glutathione S-transferase (45); Redox homeostasis > glutathione-based redox regulation > glutathione S-transferase activities > class phi glutathione S-transferase (16); Redox homeostasis > glutathione-based redox regulation > glutathione S-transferase activities > class lambda glutathione S-transferase (7); Redox homeostasis > glutathione-based redox regulation > glutathione S-transferase activities > class TCHQD glutathione S-transferase (2)
